A KEGG organism pathway
Organism: Rhizobium tumorigenes (Prokaryotes > Bacteria > Alphaproteobacteria > Rhizobium)
Genes are placed on KEGG's reference pathway by orthology. The organism may not use every step.

Genes:
PR017_27230: glycoside hydrolase family 2 TIM barrel-domain containing protein [K01190; EC 3.2.1.23]
PR017_07745: glycoside hydrolase family 2 protein [K01192; EC 3.2.1.25]
PR017_14820: glycoside hydrolase family 2 protein [K01192; EC 3.2.1.25]

This pathway is Other glycan degradation - Rhizobium tumorigenes.
KEGG pathway rtu00511
Class: Metabolism > Glycan biosynthesis and metabolism
